# Araha.23900s0001 targets

Organism: Arabidopsis halleri
Source: PlantRegMap
Method: promoter motif matches that lie in conserved elements or pass the FunTFBS conservation filter

Targets with a functional binding site (FunTFBS) (91):
Araha.0049s0015, Araha.0097s0005, Araha.0297s0009, Araha.0602s0009, Araha.0746s0004, Araha.0879s0002, Araha.0889s0001, Araha.0889s0002, Araha.0971s0019, Araha.10220s0002, Araha.10220s0003, Araha.10390s0004, Araha.1062s0010, Araha.10766s0010, Araha.10772s0003, Araha.10835s0003, Araha.11201s0006, Araha.12231s0009, Araha.1252s0021, Araha.12666s0005, Araha.13184s0012, Araha.1329s0003, Araha.1329s0004, Araha.13692s0013, Araha.1373s0010,
Araha.1403s0003, Araha.14227s0012, Araha.14926s0001, Araha.14926s0002, Araha.15110s0002, Araha.15624s0001, Araha.15909s0002, Araha.16361s0002, Araha.1744s0005, Araha.17548s0002, Araha.17548s0003, Araha.17635s0003, Araha.19245s0005, Araha.1946s0004, Araha.21360s0002, Araha.21362s0005, Araha.22287s0011, Araha.22349s0002, Araha.22999s0005, Araha.22999s0006, Araha.23599s0005, Araha.2389s0007, Araha.2389s0008, Araha.2449s0013, Araha.24952s0004,
Araha.2597s0018, Araha.26152s0004, Araha.28557s0003, Araha.29475s0003, Araha.3034s0028, Araha.3038s0005, Araha.3147s0011, Araha.31635s0001, Araha.3279s0005, Araha.3284s0010, Araha.33049s0004, Araha.33049s0013, Araha.3362s0018, Araha.34912s0002, Araha.3539s0018, Araha.39079s0005, Araha.39079s0006, Araha.39620s0005, Araha.40035s0001, Araha.4092s0008, Araha.4092s0009, Araha.41220s0003, Araha.4168s0018, Araha.4353s0006, Araha.4629s0008,
Araha.4860s0014, Araha.4940s0006, Araha.5101s0001, Araha.6605s0003, Araha.6605s0004, Araha.7109s0019, Araha.7166s0010, Araha.7438s0007, Araha.8092s0024, Araha.8311s0002, Araha.8490s0009, Araha.9087s0012, Araha.9209s0002, Araha.9544s0005, Araha.9743s0002, Araha.9818s0003

Targets with a motif in a conserved element (345):
Araha.0009s0003, Araha.0091s0010, Araha.0091s0011, Araha.0118s0001, Araha.0118s0002, Araha.0138s0003, Araha.0138s0006, Araha.0281s0005, Araha.0299s0005, Araha.0303s0014, Araha.0317s0001, Araha.0351s0009, Araha.0403s0003, Araha.0443s0008, Araha.0491s0003, Araha.0529s0004, Araha.0529s0005, Araha.0550s0024, Araha.0550s0025, Araha.0550s0036, Araha.0569s0001, Araha.0569s0002, Araha.0602s0011, Araha.0602s0012, Araha.0625s0001,
Araha.0625s0007, Araha.0792s0001, Araha.0792s0007, Araha.0858s0008, Araha.0881s0005, Araha.0881s0006, Araha.0881s0012, Araha.0897s0007, Araha.0898s0005, Araha.0898s0006, Araha.10117s0003, Araha.10139s0006, Araha.10286s0002, Araha.10347s0002, Araha.10348s0003, Araha.10595s0001, Araha.1084s0040, Araha.1084s0042, Araha.1089s0009, Araha.11010s0004, Araha.11126s0003, Araha.11325s0001, Araha.11325s0002, Araha.11408s0001, Araha.1145s0002,
Araha.11523s0005, Araha.11551s0011, Araha.11551s0016, Araha.11551s0019, Araha.12093s0001, Araha.12103s0004, Araha.12133s0007, Araha.12224s0003, Araha.12281s0005, Araha.12285s0011, Araha.12521s0004, Araha.12544s0008, Araha.12605s0007, Araha.12632s0009, Araha.12643s0001, Araha.12666s0009, Araha.12666s0011, Araha.12666s0012, Araha.12732s0020, Araha.12793s0004, Araha.12798s0010, Araha.12896s0003, Araha.12970s0007, Araha.1329s0006, Araha.13524s0001,
Araha.13525s0005, Araha.13526s0010, Araha.13672s0012, Araha.13672s0013, Araha.13692s0016, Araha.13924s0004, Araha.13949s0006, Araha.1407s0021, Araha.14100s0005, Araha.1412s0014, Araha.14171s0001, Araha.14174s0003, Araha.1435s0001, Araha.14378s0005, Araha.14387s0007, Araha.14387s0012, Araha.14402s0006, Araha.14454s0002, Araha.14499s0007, Araha.14540s0008, Araha.14754s0004, Araha.1486s0002, Araha.15123s0004, Araha.15162s0004, Araha.15175s0001,
Araha.15627s0010, Araha.15726s0002, Araha.1578s0023, Araha.1578s0024, Araha.15917s0003, Araha.15933s0001, Araha.1602s0009, Araha.1602s0010, Araha.1612s0016, Araha.16377s0002, Araha.16662s0001, Araha.16804s0007, Araha.16804s0008, Araha.16849s0004, Araha.1696s0005, Araha.17146s0001, Araha.17390s0003, Araha.1742s0002, Araha.17454s0008, Araha.17470s0004, Araha.17613s0007, Araha.17616s0008, Araha.1773s0005, Araha.1773s0006, Araha.17825s0008,
Araha.17962s0002, Araha.18075s0001, Araha.18278s0011, Araha.18319s0004, Araha.1835s0011, Araha.18459s0007, Araha.1852s0001, Araha.18637s0004, Araha.18696s0009, Araha.18723s0004, Araha.18811s0001, Araha.18811s0002, Araha.18863s0006, Araha.18948s0002, Araha.18948s0008, Araha.18948s0009, Araha.1905s0002, Araha.1911s0001, Araha.1918s0009, Araha.1918s0010, Araha.19680s0002, Araha.1975s0002, Araha.2031s0003, Araha.20361s0002, Araha.20392s0004,
Araha.20392s0009, Araha.20560s0013, Araha.2056s0002, Araha.2056s0006, Araha.20624s0004, Araha.20624s0005, Araha.20713s0007, Araha.20765s0003, Araha.2099s0003, Araha.21283s0006, Araha.21617s0004, Araha.21837s0001, Araha.2224s0002, Araha.22287s0005, Araha.22556s0009, Araha.22650s0007, Araha.2295s0006, Araha.2295s0007, Araha.23444s0016, Araha.2389s0015, Araha.24071s0003, Araha.24337s0009, Araha.2471s0012, Araha.2474s0013, Araha.2490s0008,
Araha.2504s0013, Araha.25051s0003, Araha.2506s0011, Araha.25145s0002, Araha.2521s0006, Araha.2556s0003, Araha.25833s0004, Araha.26322s0001, Araha.26365s0003, Araha.2660s0012, Araha.2699s0004, Araha.2699s0015, Araha.27235s0005, Araha.2734s0004, Araha.27686s0001, Araha.2769s0012, Araha.2773s0022, Araha.27996s0001, Araha.28036s0001, Araha.28070s0002, Araha.2817s0004, Araha.2817s0005, Araha.2878s0018, Araha.28820s0001, Araha.3034s0018,
Araha.3034s0021, Araha.3034s0024, Araha.3055s0004, Araha.3055s0005, Araha.3134s0013, Araha.3134s0015, Araha.31929s0002, Araha.3205s0025, Araha.32369s0001, Araha.3248s0001, Araha.32519s0002, Araha.3284s0017, Araha.3284s0026, Araha.33366s0005, Araha.3362s0017, Araha.3403s0004, Araha.3403s0016, Araha.3415s0001, Araha.3433s0005, Araha.3451s0015, Araha.34834s0003, Araha.3539s0013, Araha.35400s0007, Araha.37045s0001, Araha.3802s0008,
Araha.39199s0002, Araha.39199s0005, Araha.3948s0004, Araha.4056s0001, Araha.4080s0001, Araha.4080s0005, Araha.41597s0001, Araha.4200s0008, Araha.4200s0009, Araha.4235s0011, Araha.4235s0012, Araha.42531s0003, Araha.4353s0019, Araha.43717s0004, Araha.43826s0004, Araha.4408s0007, Araha.4425s0005, Araha.4425s0011, Araha.4507s0011, Araha.4531s0002, Araha.4531s0020, Araha.4543s0007, Araha.4575s0006, Araha.4575s0010, Araha.4629s0030,
Araha.4673s0008, Araha.4687s0008, Araha.4736s0007, Araha.4737s0005, Araha.4747s0014, Araha.4747s0015, Araha.4765s0004, Araha.4802s0007, Araha.4820s0023, Araha.4820s0024, Araha.4860s0006, Araha.4860s0007, Araha.5006s0024, Araha.5102s0009, Araha.53482s0003, Araha.5348s0013, Araha.5366s0002, Araha.5485s0014, Araha.5498s0023, Araha.5540s0001, Araha.5644s0007, Araha.5675s0002, Araha.5765s0006, Araha.5821s0011, Araha.5833s0001,
Araha.5856s0011, Araha.5892s0004, Araha.5907s0003, Araha.5907s0004, Araha.5942s0004, Araha.5942s0005, Araha.5970s0004, Araha.6022s0012, Araha.6022s0016, Araha.6032s0002, Araha.6040s0003, Araha.6052s0006, Araha.6052s0009, Araha.6196s0004, Araha.6213s0001, Araha.6236s0014, Araha.6292s0008, Araha.6310s0009, Araha.6353s0008, Araha.6365s0013, Araha.6365s0014, Araha.6366s0003, Araha.6467s0017, Araha.6538s0008, Araha.6581s0002,
Araha.6581s0003, Araha.6616s0006, Araha.68811s0005, Araha.6900s0004, Araha.6988s0001, Araha.7015s0003, Araha.7037s0002, Araha.7037s0003, Araha.7166s0009, Araha.7305s0004, Araha.7406s0018, Araha.7517s0002, Araha.7612s0026, Araha.7640s0009, Araha.7683s0007, Araha.7683s0008, Araha.7743s0003, Araha.7743s0004, Araha.7743s0005, Araha.7743s0011, Araha.7805s0006, Araha.7834s0017, Araha.7989s0007, Araha.8092s0006, Araha.8092s0009,
Araha.8237s0002, Araha.8306s0003, Araha.8306s0012, Araha.8306s0017, Araha.8671s0011, Araha.8678s0002, Araha.8772s0005, Araha.8868s0002, Araha.9041s0004, Araha.9206s0001, Araha.9455s0001, Araha.9553s0002, Araha.9570s0014, Araha.9576s0001, Araha.9614s0012, Araha.9628s0001, Araha.9757s0003, Araha.9836s0009, Araha.9877s0009, Araha.9897s0002
